Organism: Leptospira semungkisensis. Proteins placed by automatic annotation (unreviewed entries).

Sub-pathway: (S)-malate from fumarate
Step 1 of 1: fumarate hydratase (EC 4.2.1.2). Genes: fumC (EHO59_02475, A0A4R9G679)
  (S)-malate = fumarate + H2O [RHEA:12460]

Sub-pathway: isocitrate from oxaloacetate
Step 1 of 2: citrate synthase (unknown stereospecificity) (EC 2.3.3.16); citrate (Si)-synthase (EC 2.3.3.1). Genes: EHO59_13835 (A0A4R9FRH9), EHO59_02930 (A0A4R9G7S0), EHO59_06790 (A0A4R9GA69)
  oxaloacetate + acetyl-CoA + H2O = citrate + CoA + H(+) [RHEA:16845]
Step 2 of 2: aconitate hydratase (EC 4.2.1.3). Genes: EHO59_09820 (A0A4R9FY93)
  citrate = D-threo-isocitrate [RHEA:10336]

Sub-pathway: succinate from succinyl-CoA (ligase route)
Step 1 of 1: succinate--CoA ligase (ADP-forming) (EC 6.2.1.5); succinate--CoA ligase (GDP-forming) (EC 6.2.1.4). Genes: sucC (EHO59_14085, A0A4R9FQH1), sucD (EHO59_14090, A0A4R9FR87)
  succinate + ATP + CoA = succinyl-CoA + ADP + phosphate [RHEA:17661]
  GTP + succinate + CoA = succinyl-CoA + GDP + phosphate [RHEA:22120]

Not placed at a step:
Other members. Genes: EHO59_02935 (A0A4R9G6M4)

Pathway: tricarboxylic acid cycle (carbohydrate metabolism) in Leptospira semungkisensis.
